Protoporphyrin-IX biosynthesis in Rhodohalobacter barkolensis

Class: Porphyrin-containing compound metabolism. Proteins placed by automatic annotation (unreviewed entries).

Sub-pathway: 5-aminolevulinate from L-glutamyl-tRNA(Glu)
Step 1 of 2: glutamyl-tRNA reductase (EC 1.2.1.70). Genes: hemA (CWD77_08780, A0A2N0VHI1)
  (S)-4-amino-5-oxopentanoate + tRNA(Glu) + NADP(+) = L-glutamyl-tRNA(Glu) + NADPH + H(+) [RHEA:12344]
Step 2 of 2: glutamate-1-semialdehyde 2,1-aminomutase (EC 5.4.3.8). Genes: hemL (CWD77_13835, A0A2N0VE77)
  (S)-4-amino-5-oxopentanoate = 5-aminolevulinate [RHEA:14265]

Sub-pathway: coproporphyrinogen-III from 5-aminolevulinate
Step 1 of 4: porphobilinogen synthase (EC 4.2.1.24). Genes: CWD77_13845 (A0A2N0VE69)
  2 5-aminolevulinate = porphobilinogen + 2 H2O + H(+) [RHEA:24064]
Step 4 of 4: uroporphyrinogen decarboxylase (EC 4.1.1.37). Genes: hemE (CWD77_08795, A0A2N0VHI8)
  uroporphyrinogen III + 4 H(+) = coproporphyrinogen III + 4 CO2 [RHEA:19865]

Sub-pathway: protoporphyrinogen-IX from coproporphyrinogen-III (AdoMet route)
Step 1 of 1: coproporphyrinogen dehydrogenase (EC 1.3.98.3). Genes: hemN (CWD77_15080, A0A2N0VEZ1)
  coproporphyrinogen III + 2 S-adenosyl-L-methionine = protoporphyrinogen IX + 2 5'-deoxyadenosine + 2 L-methionine + 2 CO2 [RHEA:15425]
